Organism: Succinatimonas hippei YIT 12066. Proteins placed by automatic annotation (unreviewed entries).

Member: D-alanine--D-alanine ligase (EC 6.3.2.4). Genes: ddl (HMPREF9444_02208, E8LN54)
  2 D-alanine + ATP = D-alanyl-D-alanine + ADP + phosphate + H(+) [RHEA:11224]
Member: UDP-N-acetylmuramate dehydrogenase (EC 1.3.1.98). Genes: murB (HMPREF9444_00437, E8LIC2)
  UDP-N-acetyl-alpha-D-muramate + NADP(+) = UDP-N-acetyl-3-O-(1-carboxyvinyl)-alpha-D-glucosamine + NADPH + H(+) [RHEA:12248]
Member: glutamate racemase (EC 5.1.1.3). Genes: murI (HMPREF9444_01356, E8LKV6)
  L-glutamate = D-glutamate [RHEA:12813]
Member: UDP-N-acetylmuramoyl-L-alanine--D-glutamate ligase (EC 6.3.2.9). Genes: murD (HMPREF9444_01353, E8LKV3)
  UDP-N-acetyl-alpha-D-muramoyl-L-alanine + D-glutamate + ATP = UDP-N-acetyl-alpha-D-muramoyl-L-alanyl-D-glutamate + ADP + phosphate + H(+) [RHEA:16429]
Member: UDP-N-acetylglucosamine 1-carboxyvinyltransferase (EC 2.5.1.7). Genes: murA (HMPREF9444_00436, E8LIC1)
  phosphoenolpyruvate + UDP-N-acetyl-alpha-D-glucosamine = UDP-N-acetyl-3-O-(1-carboxyvinyl)-alpha-D-glucosamine + phosphate [RHEA:18681]
Member: UDP-N-acetylmuramate--L-alanine ligase (EC 6.3.2.8). Genes: murC (HMPREF9444_01372, E8LKX2)
  UDP-N-acetyl-alpha-D-muramate + L-alanine + ATP = UDP-N-acetyl-alpha-D-muramoyl-L-alanine + ADP + phosphate + H(+) [RHEA:23372]
Member: UDP-N-acetylmuramoyl-L-alanyl-D-glutamate--2,6-diaminopimelate ligase (EC 6.3.2.13). Genes: murE (HMPREF9444_01350, E8LKV0)
  UDP-N-acetyl-alpha-D-muramoyl-L-alanyl-D-glutamate + meso-2,6-diaminopimelate + ATP = UDP-N-acetyl-alpha-D-muramoyl-L-alanyl-gamma-D-glutamyl-meso-2,6-diaminopimelate + ADP + phosphate + H(+) [RHEA:23676]
Member: peptidoglycan glycosyltransferase (EC 2.4.99.28). Genes: mrdB (HMPREF9444_00172, E8LHJ9), mrcB (HMPREF9444_00258, E8LHU5), HMPREF9444_00983 (E8LJU7), ftsW (HMPREF9444_01354, E8LKV4)
  [GlcNAc-(1->4)-Mur2Ac(oyl-L-Ala-gamma-D-Glu-L-Lys-D-Ala-D-Ala)](n)-di-trans,octa-cis-undecaprenyl diphosphate + beta-D-GlcNAc-(1->4)-Mur2Ac(oyl-L-Ala-gamma-D-Glu-L-Lys-D-Ala-D-Ala)-di-trans,octa-cis-undecaprenyl diphosphate = [GlcNAc-(1->4)-Mur2Ac(oyl-L-Ala-gamma-D-Glu-L-Lys-D-Ala-D-Ala)](n+1)-di-trans,octa-cis-undecaprenyl diphosphate + di-trans,octa-cis-undecaprenyl diphosphate + H(+) [RHEA:23708]
Member: UDP-N-acetylmuramoyl-tripeptide--D-alanyl-D-alanine ligase (EC 6.3.2.10). Genes: murF (HMPREF9444_01351, E8LKV1)
  D-alanyl-D-alanine + UDP-N-acetyl-alpha-D-muramoyl-L-alanyl-gamma-D-glutamyl-meso-2,6-diaminopimelate + ATP = UDP-N-acetyl-alpha-D-muramoyl-L-alanyl-gamma-D-glutamyl-meso-2,6-diaminopimeloyl-D-alanyl-D-alanine + ADP + phosphate + H(+) [RHEA:28374]
Member: phospho-N-acetylmuramoyl-pentapeptide-transferase (EC 2.7.8.13). Genes: mraY (HMPREF9444_01352, E8LKV2)
  UDP-N-acetyl-alpha-D-muramoyl-L-alanyl-gamma-D-glutamyl-meso-2,6-diaminopimeloyl-D-alanyl-D-alanine + di-trans,octa-cis-undecaprenyl phosphate = di-trans,octa-cis-undecaprenyl diphospho-N-acetyl-alpha-D-muramoyl-L-alanyl-D-glutamyl-meso-2,6-diaminopimeloyl-D-alanyl-D-alanine + UMP [RHEA:28386]
Member: undecaprenyldiphospho-muramoylpentapeptide beta-N-acetylglucosaminyltransferase (EC 2.4.1.227). Genes: murG (HMPREF9444_01371, E8LKX1)
  di-trans,octa-cis-undecaprenyl diphospho-N-acetyl-alpha-D-muramoyl-L-alanyl-D-glutamyl-meso-2,6-diaminopimeloyl-D-alanyl-D-alanine + UDP-N-acetyl-alpha-D-glucosamine = di-trans,octa-cis-undecaprenyl diphospho-[N-acetyl-alpha-D-glucosaminyl-(1->4)]-N-acetyl-alpha-D-muramoyl-L-alanyl-D-glutamyl-meso-2,6-diaminopimeloyl-D-alanyl-D-alanine + UDP + H(+) [RHEA:31227]
Other members. Genes: HMPREF9444_00169 (E8LHJ6), mviN (HMPREF9444_00467, E8LIF5), HMPREF9444_01181 (E8LKE3), HMPREF9444_02255 (E8LNA1)

Pathway: peptidoglycan biosynthesis (cell wall biogenesis) in Succinatimonas hippei YIT 12066.
